Organism: Rattus norvegicus (translated from human by orthology)
Evidence: text mining, prediction, high-throughput screens or automatic expansion of pathway diagrams; not curated as such by hand

Text-mined or predicted regulation:
1. Cdh1 (Cadherin-1) acts on [this gene product] [NCI-PID; PMID 11432864, 12110689, 15509650, 21493899, 22569333]
2. Sdc4 (Syndecan-4) acts on [this gene product] [NCI-PID; PMID 11432864, 12110689, 15509650, 21493899, 22569333]
3. A0A8I6G4B8 acts on [this gene product] [REACH; PMID 22328777]
4. A0A8I6GFD2 acts on [this gene product] [NCI-PID; PMID 11532940]
5. Csnk2a2 acts on [this gene product] [NetworKIN; PMID 17570479]
6. Hras (GTPase HRas) acts on [this gene product] [BEL-Large-Corpus; PMID 17922028]
7. Ins1 (Insulin-1) acts on [this gene product] [REACH; PMID 22328777]
8. Rassf1 acts on [this gene product] [BEL-Large-Corpus; PMID 19223555]
9. Tp53 (Cellular tumor antigen p53) induces transcription of [this gene product] [ExTRI; PMID 16050810, 21187340]
10. Ets1 regulates transcription of [this gene product] [FANTOM4, DoRothEA confidence D; PMID 16050810]
11. Fosl1 (Fos-related antigen 1) regulates transcription of [this gene product] [FANTOM4, DoRothEA confidence D; PMID 16050810]
12. Gfi1 induces transcription of [this gene product] [GEREDB; PMID 11896586]
13. Nfatc1 induces transcription of [this gene product] [GEREDB; PMID 19661463]
14. Sp1 (Transcription factor Sp1) regulates transcription of [this gene product] [FANTOM4, DoRothEA confidence D; PMID 16050810]
15. Transcription factors without a cited paper, each regulates transcription of [this gene product]: A0A8I5ZMQ8, Foxa1, Hnf4a, Runx1, Tfap2c [PAZAR, DoRothEA confidence D]; Egr1 [HOCOMOCO, PAZAR, DoRothEA confidence C]; Elk1 [RegNetwork, TRED, DoRothEA confidence D]; Esr2, Nfkb1 [ReMap, DoRothEA confidence D]; Mitf [HOCOMOCO, JASPAR, PAZAR, DoRothEA confidence C]
16. Phosphorylation at Thr81 by Map2k1 [PhosphoNetworks]; A0A8I5ZPN3 [PhosphoNetworks]
17. Phosphorylation at Thr203 by Dusp6 [NCI-PID, Reactome; PMID 11432864, 12110689, 14690430, 15509650, 17322878, 21493899, 22569333, 8626780, 8910287, 9596579]; A6JCC7 [NCI-PID; PMID 11319218, 1330321, 16135787, 17563371, 7992057, 8226933, 8248196]; Sdc4 [NCI-PID; PMID 11432864, 12110689, 15509650, 21493899, 22569333]; Cdh1 [NCI-PID; PMID 11432864, 12110689, 15509650, 21493899, 22569333]; Prkca [NCI-PID; PMID 11704645, 12598525, 8903320, 9160888]; Egf [BEL-Large-Corpus; PMID 15531749, 16024629, 17081983]; Pld2 [NCI-PID; PMID 12824293, 12890486, 16049136]; Arf6 [NCI-PID; PMID 15210957, 16452216, 17363898]; Rhoa [NCI-PID; PMID 10617617, 12810709, 9854026]; A0A0U5J7B5 [BEL-Large-Corpus, NCI-PID; PMID 11278665, 12668516, 14715858]; Hgf [BEL-Large-Corpus; PMID 16397249, 17667909]; Fgf2 [NCI-PID; PMID 12750158, 9490736]; Prkcb [NCI-PID; PMID 10327068, 8903320]; F11r [NCI-PID; PMID 12750158, 9490736]; AABR07006111.1 [NCI-PID; PMID 12750158, 9490736]; Raf1 [NCI-PID; PMID 18319301, 19435802]; A0A7U3L5J8 [Sparser; PMID 28508871]; A0A8I6GFD2 [NCI-PID; PMID 11532940]; Prkcq [NCI-PID; PMID 16210616]; Il2 [NCI-PID; PMID 15843522]; Rap1a [NCI-PID; PMID 16820412]; Rap1b [NCI-PID; PMID 16820412]; Ptpn7 [NCI-PID; PMID 10206983]; A6HJQ8 [NCI-PID; PMID 16691505]; Tgfb1 [NCI-PID; PMID 17540773]; Tnf [BEL-Large-Corpus; PMID 10903772]; Hras [BEL-Large-Corpus; PMID 17922028]; Rassf1 [BEL-Large-Corpus; PMID 19223555]; Csnk2a2 [KEA; PMID 17570479]; Dusp3 [Reactome]; A6JGP0 [Reactome]; A6HY37 [Reactome]; Dusp5 [Reactome]; A6IMD6 [Reactome]; Dusp7 [Reactome]; Mapk1 [Reactome]; Dusp9 [Reactome]; Ptp4a3 [NCI-PID]
18. Phosphorylation at Tyr205 by Dusp6 [NCI-PID, Reactome; PMID 11432864, 12110689, 14690430, 15509650, 17322878, 21493899, 22569333, 8626780, 8910287, 9596579]; A6JCC7 [NCI-PID; PMID 11319218, 1330321, 16135787, 17563371, 7992057, 8226933, 8248196]; Sdc4 [NCI-PID; PMID 11432864, 12110689, 15509650, 21493899, 22569333]; Cdh1 [NCI-PID; PMID 11432864, 12110689, 15509650, 21493899, 22569333]; Prkca [NCI-PID; PMID 11704645, 12598525, 8903320, 9160888]; Fgf2 [NCI-PID, Sparser; PMID 12750158, 29436393, 9490736]; Pld2 [NCI-PID; PMID 12824293, 12890486, 16049136]; Arf6 [NCI-PID; PMID 15210957, 16452216, 17363898]; Rhoa [NCI-PID; PMID 10617617, 12810709, 9854026]; Hgf [BEL-Large-Corpus; PMID 16397249, 17667909]; Prkcb [NCI-PID; PMID 10327068, 8903320]; F11r [NCI-PID; PMID 12750158, 9490736]; AABR07006111.1 [NCI-PID; PMID 12750158, 9490736]; Raf1 [NCI-PID; PMID 18319301, 19435802]; A0A0U5J7B5 [NCI-PID; PMID 11278665, 12668516]; Egf [BEL-Large-Corpus; PMID 17081983]; Ins1 [REACH; PMID 22328777]; A0A8I6G4B8 [REACH; PMID 22328777]; A0A7U3L5J8 [Sparser; PMID 28508871]; A0A8I6GFD2 [NCI-PID; PMID 11532940]; Prkcq [NCI-PID; PMID 16210616]; Il2 [NCI-PID; PMID 15843522]; Rap1a [NCI-PID; PMID 16820412]; Rap1b [NCI-PID; PMID 16820412]; Ptpn7 [NCI-PID; PMID 10206983]; A6HJQ8 [NCI-PID; PMID 16691505]; Tgfb1 [NCI-PID; PMID 17540773]; A6JGP0 [Reactome]; A6HY37 [Reactome]; Dusp5 [Reactome]; A6IMD6 [Reactome]; Dusp7 [Reactome]; Mapk1 [Reactome]; Dusp9 [Reactome]; Ptp4a3 [NCI-PID]
19. Phosphorylation at Tyr223 by Map2k1 [PhosphoNetworks]; A0A8I5ZPN3 [PhosphoNetworks]
20. Phosphorylation at Ser226 by Mapk1 [REACH; PMID 21707490]
21. Phosphorylation at Ser284 by A0A8I5ZPN3 [PhosphoNetworks]

Target: Mapk3
Identifier: P21708
Protein name: Mitogen-activated protein kinase 3